# Cell cycle organisation > mitosis and meiosis > meiotic recombination > meiotic crossover > class II interference-insensitive crossover pathway > Holliday junction resolvase (SEND1)

Organism: Eucalyptus grandis
Source: MapMan bin assignment (PLAZA 5.0)

Genes assigned to this bin (2):
- LOC104424408 (single-strand DNA endonuclease 1)
- Eucgr.L01882

Identifier: 13.3.5.5.2.4
Parent bin: Cell cycle organisation > mitosis and meiosis > meiotic recombination > meiotic crossover > class II interference-insensitive crossover pathway
